# External stimuli response > pathogen > pattern-triggered immunity (PTI) network > nematode elicitor response

Organism: Oryza alta
Source: MapMan bin assignment (PLAZA 5.0)

External stimuli response > pathogen > pattern-triggered immunity (PTI) network > nematode elicitor response > receptor protein kinase (NILR) (4):
GWHGAZTO094507 GWHGAZTO047872 GWHGAZTO092389 GWHGAZTO044860

Identifier: 26.9.1.3
Parent bin: External stimuli response > pathogen > pattern-triggered immunity (PTI) network
Child terms with annotated genes: External stimuli response > pathogen > pattern-triggered immunity (PTI) network > nematode elicitor response > receptor protein kinase (NILR) (4)
